L-asparagine biosynthesis in Cuneatibacter caecimuris

Class: Amino-acid biosynthesis. Proteins placed by automatic annotation (unreviewed entries).

Sub-pathway: L-asparagine from L-aspartate (ammonia route)
Step 1 of 1: aspartate--ammonia ligase (EC 6.3.1.1). Genes: asnA (EV209_2705, A0A4Q7P0S3)
  L-aspartate + NH4(+) + ATP = L-asparagine + AMP + diphosphate + H(+) [RHEA:11372]
